One subsystem of EMBL GEMs Domibacillus indicus SD 111, a genome-scale metabolic model of Domibacillus indicus SD 111: 70 reactions and 2 genes.
The model file names no subsystems; reactions are grouped by the subsystem or pathway that their identifiers have in BiGG, VMH, KEGG or MetaCyc, so a group may be only a fragment of its pathway.

1. 23cAMP transport via diffusion (extracellular to periplasm)
   2',3'-Cyclic AMP [extracellular space] <=> 2',3'-Cyclic AMP [periplasm]

2. 23cCMP transport via diffusion (extracellular to periplasm)
   2',3'-Cyclic CMP [extracellular space] <=> 2',3'-Cyclic CMP [periplasm]

3. 23cGMP transport via diffusion (extracellular to periplasm)
   2',3'-Cyclic GMP [extracellular space] <=> 2',3'-Cyclic GMP [periplasm]

4. 23cUMP transport via diffusion (extracellular to periplasm)
   2',3'-Cyclic UMP [extracellular space] <=> 2',3'-Cyclic UMP [periplasm]

5. 3 hydroxyphenylacetic acid transport via diffusion extracellular to periplasm
   3 Hydroxyphenylacetic acid [extracellular space] <=> 3 Hydroxyphenylacetic acid [periplasm]
   Genes: WP_046174307.1

6. N-Acetyl-D-glucosamine transport via diffusion (extracellular to periplasm)
   N-Acetyl-D-glucosamine [extracellular space] <=> N-Acetyl-D-glucosamine [periplasm]

7. N-acetylmuramate transport via diffusion (extracellular to periplasm)
   N-Acetylmuramate [extracellular space] => N-Acetylmuramate [periplasm]

8. Acetate transport via diffusion (extracellular to periplasm)
   Acetate [extracellular space] <=> Acetate [periplasm]
   Genes: WP_046174796.1

9. L-arabinose transport via diffusion (extracellular to periplasm)
   L-Arabinose [extracellular space] <=> L-Arabinose [periplasm]

10. Calcium (Ca+2) transport via diffusion (extracellular to periplasm), EC 3.6.3.8
   Calcium [extracellular space] <=> Calcium [periplasm]
   Genes: WP_046174796.1

11. Cadmium (Cd+2) transport via diffusion (extracellular to periplasm)
   Cadmium [extracellular space] <=> Cadmium [periplasm]
   Genes: WP_046174796.1

12. Cellobiose transport transport via diffusion extracellular to periplasm
   Cellobiose [extracellular space] <=> Cellobiose [periplasm]
   Genes: WP_046174307.1

13. Cellobiose transport via permease
   Cellobiose [periplasm] => Cellobiose [cytosol]

14. Chloride (Cl-1) transport via diffusion (extracellular to periplasm)
   Chloride [extracellular space] <=> Chloride [periplasm]
   Genes: WP_046174796.1

15. CO2 transport via diffusion (extracellular to periplasm)
   CO2 [extracellular space] <=> CO2 [periplasm]
   Genes: WP_046174796.1

16. Cobalt (Co+2) transport via diffusion (extracellular to periplasm)
   Co2+ [extracellular space] <=> Co2+ [periplasm]
   Genes: WP_046174796.1

17. L-carnitine transport via diffusion (extracellular to periplasm)
   L-Carnitine [extracellular space] <=> L-Carnitine [periplasm]

18. Copper (Cu+2) transport via diffusion (extracellular to periplasm)
   Cu2+ [extracellular space] <=> Cu2+ [periplasm]
   Genes: WP_046174796.1

19. Copper (Cu+1) transport via diffusion (extracellular to periplasm)
   Cu+ [extracellular space] <=> Cu+ [periplasm]
   Genes: WP_046174796.1

20. L-cysteine transport via diffusion (extracellular to periplasm)
   L-Cysteine [extracellular space] <=> L-Cysteine [periplasm]

21. Cytidine transport via diffusion (extracellular to periplasm)
   Cytidine [extracellular space] <=> Cytidine [periplasm]

22. D-arabinose transport via diffusion (extracellular to periplasm)
   D Arabinose [extracellular space] <=> D Arabinose [periplasm]
   Genes: WP_046174307.1

23. Ethanol transport via diffusion (extracellular to periplasm)
   Ethanol [extracellular space] <=> Ethanol [periplasm]
   Genes: WP_046174796.1

24. Iron (II) transport via diffusion (extracellular to periplasm)
   Fe2+ [extracellular space] <=> Fe2+ [periplasm]
   Genes: WP_046174796.1

25. Iron (III) transport via diffusion (extracellular to periplasm)
   Fe3+ [extracellular space] <=> Fe3+ [periplasm]
   Genes: WP_046174796.1

26. Formate transport via diffusion (extracellular to periplasm)
   Formate [extracellular space] <=> Formate [periplasm]
   Genes: WP_046174796.1

27. Fructoselysine transporter via diffusion (extracellular)
   Fructoselysine [extracellular space] <=> Fructoselysine [periplasm]

28. D-galacturonate transport via diffusion (extracellular to periplasm)
   D-Galacturonate [extracellular space] <=> D-Galacturonate [periplasm]
   Genes: WP_046174796.1

29. Glucose transport via diffusion (extracellular to periplasm)
   D-Glucose [extracellular space] <=> D-Glucose [periplasm]

30. D-glucuronat transport via diffusion (extracellular to periplasm)
   D-Glucuronate [extracellular space] <=> D-Glucuronate [periplasm]
   Genes: WP_046174796.1

31. Glycerol-3-phosphate transport via diffusion (extracellular to periplasm)
   Glycerol 3-phosphate [extracellular space] <=> Glycerol 3-phosphate [periplasm]

32. Glycerol transport via diffusion (extracellular to periplasm)
   Glycerol [extracellular space] <=> Glycerol [periplasm]
   Genes: WP_046174796.1

33. Guanosine transport via diffusion (extracellular to periplasm)
   Guanosine [extracellular space] <=> Guanosine [periplasm]

34. H2O transport via diffusion (extracellular to periplasm)
   H2O [extracellular space] <=> H2O [periplasm]
   Genes: WP_046174796.1 (can also be spontaneous)

35. Hydrogen transport via diffusion (extracellular to periplasm)
   H2 [extracellular space] <=> H2 [periplasm]
   Genes: WP_046174796.1

36. Proton transport via diffusion (extracellular to periplasm)
   H+ [extracellular space] <=> H+ [periplasm]
   Genes: WP_046174796.1

37. Hexanoate transport via diffusion (extracellular to periplasm)
   Hexanoate (n-C6:0) [extracellular space] <=> Hexanoate (n-C6:0) [periplasm]

38. Hypoxanthine transport via diffusion (extracellular to periplasm)
   Hypoxanthine [extracellular space] <=> Hypoxanthine [periplasm]
   Genes: WP_046174796.1

39. L-isoleucine transport via diffusion (extracellular to periplasm)
   L-Isoleucine [extracellular space] <=> L-Isoleucine [periplasm]
   Genes: WP_046174796.1

40. Inositol transport via diffusion (extracellular to periplasm)
   Myo-Inositol [extracellular space] <=> Myo-Inositol [periplasm]

41. Potassium transport via diffusion (extracellular to periplasm)
   Potassium [extracellular space] <=> Potassium [periplasm]
   Genes: WP_046174796.1

42. L-alanyl-L-glutamate transport via diffusion (extracellular to periplasm)
   L-alanine-L-glutamate [extracellular space] <=> L-alanine-L-glutamate [periplasm]

43. L-leucine transport via diffusion (extracellular to periplasm)
   L-Leucine [extracellular space] <=> L-Leucine [periplasm]
   Genes: WP_046174796.1

44. L-lysine transport via diffusion (extracellular to periplasm)
   L-Lysine [extracellular space] <=> L-Lysine [periplasm]
   Genes: WP_046174796.1

45. Melibiose transport via diffusion (extracellular to periplasm)
   Melibiose [extracellular space] <=> Melibiose [periplasm]

46. Methanol transport via diffusion (extracellular to periplasm)
   Methanol [extracellular space] <=> Methanol [periplasm]
   Genes: WP_046174796.1

47. Magnesium (Mg+2) transport via diffusion (extracellular to periplasm)
   Magnesium [extracellular space] <=> Magnesium [periplasm]
   Genes: WP_046174796.1

48. Mannitol transport via diffusion (extracellular to periplasm)
   D-Mannitol [extracellular space] <=> D-Mannitol [periplasm]

49. Manganese (Mn+2) transport via diffusion (extracellular to periplasm)
   Mn2+ [extracellular space] <=> Mn2+ [periplasm]
   Genes: WP_046174796.1

50. Sodium transport via diffusion (extracellular to periplasm)
   Sodium [extracellular space] <=> Sodium [periplasm]
   Genes: WP_046174796.1

51. Ammonia transport via diffusion (extracellular to periplasm)
   Ammonium [extracellular space] <=> Ammonium [periplasm]
   Genes: WP_046174796.1 (can also be spontaneous)

52. Nickel transport via diffusion (extracellular to periplasm)
   Nickel [extracellular space] <=> Nickel [periplasm]
   Genes: WP_046174796.1

53. Nitrite transport via diffusion (extracellular to periplasm)
   Nitrite [extracellular space] <=> Nitrite [periplasm]
   Genes: WP_046174796.1

54. Nitrate transport via diffusion (extracellular to periplasm)
   Nitrate [extracellular space] <=> Nitrate [periplasm]
   Genes: WP_046174796.1

55. Phosphate transport via diffusion (extracellular to periplasm)
   Phosphate [extracellular space] <=> Phosphate [periplasm]
   Genes: WP_046174796.1

56. Pantothenate transport via diffusion (extracellular to periplasm)
   (R)-Pantothenate [extracellular space] <=> (R)-Pantothenate [periplasm]

57. Propionate transport via diffusion
   Propionate (n-C3:0) [extracellular space] <=> Propionate (n-C3:0) [periplasm]
   Genes: WP_046174796.1

58. 3-phenylpropionate transport via diffusion (extracellular to periplasm)
   Phenylpropanoate [extracellular space] <=> Phenylpropanoate [periplasm]

59. Psicoselysine transporter via diffusion (extracellular)
   Psicoselysine [extracellular space] <=> Psicoselysine [periplasm]

60. Putrescine transport via diffusion (extracellular to periplasm)
   Putrescine [extracellular space] <=> Putrescine [periplasm]

61. Pyruvate transport via diffusion (extracellular to periplasm)
   Pyruvate [extracellular space] <=> Pyruvate [periplasm]
   Genes: WP_046174796.1

62. Raffinose transport transport via diffusion extracellular to periplasm
   Raffinose [extracellular space] <=> Raffinose [periplasm]
   Genes: WP_046174307.1

63. Ribose transport via diffusion (extracellular to periplasm)
   D-Ribose [extracellular space] <=> D-Ribose [periplasm]

64. Salicin transport transport via diffusion extracellular to periplasm
   Salicin [extracellular space] <=> Salicin [periplasm]
   Genes: WP_046174307.1

65. Sulfate transport via diffusion (extracellular to periplasm)
   Sulfate [extracellular space] <=> Sulfate [periplasm]
   Genes: WP_046174796.1

66. Uracil transport via diffusion (extracellular to periplasm)
   Uracil [extracellular space] <=> Uracil [periplasm]

67. L-valine transport via diffusion (extracellular to periplasm)
   L-Valine [extracellular space] <=> L-Valine [periplasm]
   Genes: WP_046174796.1

68. D-xylose transport via diffusion (extracellular to periplasm)
   D-Xylose [extracellular space] <=> D-Xylose [periplasm]

69. L-xylulose transport via diffusion (extracellular to periplasm)
   L-Xylulose [extracellular space] <=> L-Xylulose [periplasm]

70. Zinc (Zn+2) transport via diffusion (extracellular to periplasm)
   Zinc [extracellular space] <=> Zinc [periplasm]
   Genes: WP_046174796.1

Subsystem: Transport, Outer Membrane Porin